Organism: Coffea canephora

Inferred computationally, by protein orthology, from the curated rice pathway; names of forms and residue numbers follow that pathway's proteins.

Steps, following the curated links (steps without a link are placed after those that make their inputs):

(1) cystathionine beta-lyase
H2O + CYSTA => L-homocysteine + NH3 + PYR
Takes place in: plastid stroma
Catalysed by: aminotransferase (LOC_OS11G35040.1) [cytosol]
Where:
  CYSTA = cystathionine
  PYR = pyruvate
  aminotransferase (LOC_OS11G35040.1) = any of Homologues of aminotransferase / tyrosine transaminase, GSCOC_T00028929001
  Homologues of aminotransferase / tyrosine transaminase = any of GSCOC_T00016754001, GSCOC_T00016755001, GSCOC_T00021280001
Next: step 2, step 3

(2) 5-methyltetrahydropteroyltriglutamate--homocysteine S-methyltransferase
LHCYS + 5-methyltetrahydropteroyltri-L-glutamate => L-Met + tetrahydropteroyltri-L-glutamate
Takes place in: cytosol
Catalysed by: GSCOC_T00031280001, 5-methyltetrahydropteroyltriglutamate-homocysteine S-methyltransferase activity (EC 2.1.1.14)
Where:
  LHCYS = L-homocysteine
  5-methyltetrahydropteroyltri-L-glutamate = 5-methyltetrahydropteroyltri-L-glutamic acid
  L-Met = L-methionine zwitterion
  tetrahydropteroyltri-L-glutamate = tetrahydropteroyltri-L-glutamic acid
Follows, from another pathway: Adenosylhomocysteinase
Leads on, in another pathway, to: Methionine adenosyltransferase

(3) S-methyl-L-methionine+L-homocysteine->L-methionine
LHCYS + SMM => L-Met
Takes place in: cytosol
Catalysed by: homocysteine S-methyltransferase, S-adenosylmethionine-homocysteine S-methyltransferase activity (EC 2.1.1.10)
Where:
  SMM = S-methyl-L-methionine zwitterion
  homocysteine S-methyltransferase = any of GSCOC_T00032612001, Homologues of homocysteine S-methyltransferase protein (LOC_OS12G41390.1)
  Homologues of homocysteine S-methyltransferase protein (LOC_OS12G41390.1) = any of GSCOC_T00004513001, GSCOC_T00026117001, GSCOC_T00016097001
Follows, from another pathway: Methionine S-methyltransferase
Leads on, in another pathway, to: Methionine S-methyltransferase

(4) homoserine kinase
homoserine + ATP => O-phospho-L-homoserine + ADP
Takes place in: plastid stroma
Catalysed by: GSCOC_T00019451001 [cytosol], homoserine kinase activity (EC 2.7.1.39)
Where:
  homoserine = L-homoserine
Follows, from another pathway: homoserine dehydrogenase
Leads on, in another pathway, to: threonine synthase

(5) homocysteine S-methyltransferase
LHCYS + AdoMet => AdoHcy + L-Met
Takes place in: cytosol
Catalysed by: homocysteine S-methyltransferase
Where:
  AdoMet = S-adenosyl-L-methionine zwitterion
  AdoHcy = S-adenosyl-L-homocysteine zwitterion

Members (10): GSCOC_T00004513001, GSCOC_T00016097001, GSCOC_T00016754001, GSCOC_T00016755001, GSCOC_T00019451001, GSCOC_T00021280001, GSCOC_T00026117001, GSCOC_T00028929001, GSCOC_T00031280001, GSCOC_T00032612001

These steps make up the pathway: Methionine biosynthesis II
Plant Reactome R-CCN-1119400; GO: L-methionine biosynthetic process (GO:0071265)

Part of: Amino acid biosynthesis